Organism: Methylobacterium gnaphalii. Proteins placed by automatic annotation (unreviewed entries).

Sub-pathway: D-ribose 5-phosphate from beta-D-ribopyranose
Step 2 of 2: ribokinase (EC 2.7.1.15). Genes: rbsK (MGN01_06510, A0A512JFS6)
  D-ribose + ATP = D-ribose 5-phosphate + ADP + H(+) [RHEA:13697]

Pathway: D-ribose degradation (carbohydrate metabolism) in Methylobacterium gnaphalii.
